Abscisic acid biosynthesis

Organism: Panicum hallii var. hallii ("HAL2")
Source: Plant Reactome R-PHH-1119374; GO: abscisic acid biosynthetic process (GO:0009688)

Inferred computationally, by protein orthology, from the curated rice pathway; names of forms and residue numbers follow that pathway's proteins.

Parent pathway: ABA biosynthesis and mediated signaling; Abscisic acid homeostasis

Steps in order:

Step 1. 9-cis-epoxycarotenoid dioxygenase
9'-cis-neoxanthin [plastid] + O2 [plastid] => C25-allenic-apo-aldehyde [plastid] + xanthoxin [cytosol]
Catalysed by: 9-cis-epoxycarotenoid dioxygenase [plastid], 9-cis-epoxycarotenoid dioxygenase activity (EC 1.13.11.51)
Where:
  C25-allenic-apo-aldehyde = (3S,5R,6R)-3,5-dihydroxy-6,7-didehydro-5,6-dihydro-12'-apo-beta-caroten-12'-al
  xanthoxin = 2-cis,4-trans-xanthoxin
  9-cis-epoxycarotenoid dioxygenase = any of GQ55_9G148200, GQ55_2G028000
Next: step 2

Step 2. Xanthoxin dehydrogenase
NAD+ + xanthoxin => H+ + NADH + abscisic aldehyde
Takes place in: cytosol
Catalysed by: Homologues of xanthoxin dehydrogenase (LOC_Os03g59610), oxidoreductase activity (EC 1)
Where:
  Homologues of xanthoxin dehydrogenase (LOC_Os03g59610) = any of GQ55_9G037700, GQ55_9G037800
Next: step 3

Step 3. Abscisic-aldehyde oxidase
H2O + O2 + abscisic aldehyde => ABA + H2O2
Takes place in: cytosol
Catalysed by: abscisic aldehyde oxidase, aldehyde oxidase activity (EC 1.2.3.1)
Where:
  ABA = (+)-abscisate
  abscisic aldehyde oxidase = any of GQ55_9G056100, Homologues of abscisic aldehyde oxidase (LOC_Os07g18120 )
  Homologues of abscisic aldehyde oxidase (LOC_Os07g18120 ) = any of GQ55_2G094400, GQ55_2G094000, GQ55_2G094700

Genes (8): GQ55_2G028000, GQ55_2G094000, GQ55_2G094400, GQ55_2G094700, GQ55_9G037700, GQ55_9G037800, GQ55_9G056100, GQ55_9G148200